Organism: Anseranas semipalmata. Proteins placed by automatic annotation (unreviewed entries).

Sub-pathway: L-homocysteine from S-adenosyl-L-homocysteine
Step 1 of 1: adenosylhomocysteinase (EC 3.13.2.1). Genes: Ahcya (ANSSEM_R04352, A0A7K9US12), Ahcyl1 (ANSSEM_R02678, A0A7K9VF57), Ahcyl2 (ANSSEM_R13154, A0A7K9VGG3)
  S-adenosyl-L-homocysteine + H2O = L-homocysteine + adenosine [RHEA:21708]

Pathway: L-homocysteine biosynthesis (amino-acid biosynthesis) in Anseranas semipalmata.
